One subsystem of EMBL GEMs Streptomyces thermolilacinus SPC6, a genome-scale metabolic model of Streptomyces thermolilacinus SPC6: 9 reactions and 7 genes.
The model file names no subsystems; reactions are grouped by the subsystem or pathway that their identifiers have in BiGG, VMH, KEGG or MetaCyc, so a group may be only a fragment of its pathway.

reaction | equation | compartment | EC | gene rule | PMID
Stearoyl CoA desaturase  n C180CoA   n C181CoA | H+ + Nicotinamide adenine dinucleotide phosphate - reduced + O2 + Stearoyl-CoA (n-C18:0CoA) → 2 H2O + Nicotinamide adenine dinucleotide phosphate + Octadecenoyl-CoA (n-C18:1CoA) | cytosol | 1.14.19.1 | WP_023590875.1 | -
FAO10 | ATP + 9 Coenzyme A + 7 Flavin adenine dinucleotide oxidized + 8 H2O + 8 Nicotinamide adenine dinucleotide + Octadecenoate (n-C18:1) → 9 Acetyl-CoA + AMP + 7 Flavin adenine dinucleotide reduced + 8 H+ + 8 Nicotinamide adenine dinucleotide - reduced + Diphosphate | cytosol | - | WP_023586506.1 and WP_023589560.1 and WP_023590887.1 and WP_023590888.1 | -
FAO11 | ATP + 8 Coenzyme A + 6 Flavin adenine dinucleotide oxidized + 7 H2O + Hexadecenoate (n-C16:1) + 7 Nicotinamide adenine dinucleotide → 8 Acetyl-CoA + AMP + 6 Flavin adenine dinucleotide reduced + 7 H+ + 7 Nicotinamide adenine dinucleotide - reduced + Diphosphate | cytosol | - | WP_023586506.1 and WP_023589560.1 and WP_023590887.1 and WP_023590888.1 | -
Fatty acid oxidation (n-C16:0) | ATP + 8 Coenzyme A + 7 Flavin adenine dinucleotide oxidized + 7 H2O + Hexadecanoate (n-C16:0) + 7 Nicotinamide adenine dinucleotide → 8 Acetyl-CoA + AMP + 7 Flavin adenine dinucleotide reduced + 7 H+ + 7 Nicotinamide adenine dinucleotide - reduced + Diphosphate | cytosol | - | WP_023586506.1 and WP_023589560.1 and WP_023590887.1 and WP_023590888.1 | -
Fatty acid oxidation (octadecanoate) | ATP + 9 Coenzyme A + 8 Flavin adenine dinucleotide oxidized + 8 H2O + 8 Nicotinamide adenine dinucleotide + Octadecanoate (n-C18:0) → 9 Acetyl-CoA + AMP + 8 Flavin adenine dinucleotide reduced + 8 H+ + 8 Nicotinamide adenine dinucleotide - reduced + Diphosphate | cytosol | - | WP_023586506.1 and WP_023589560.1 and WP_023590887.1 and WP_023590888.1 | -
Fatty acid synthase  n C140 | Dodecanoate (n-C12:0) + 3 H+ + Malonyl-CoA + 2 Nicotinamide adenine dinucleotide phosphate - reduced → CO2 + Coenzyme A + H2O + 2 Nicotinamide adenine dinucleotide phosphate + Tetradecanoate (n-C14:0) | cytosol | 2.3.1.85 | WP_023588870.1 | -
Fatty acid oxidation (tetradecanoate) | ATP + 7 Coenzyme A + 6 Flavin adenine dinucleotide oxidized + 6 H2O + 6 Nicotinamide adenine dinucleotide + Tetradecanoate (n-C14:0) → 7 Acetyl-CoA + AMP + 6 Flavin adenine dinucleotide reduced + 6 H+ + 6 Nicotinamide adenine dinucleotide - reduced + Diphosphate | cytosol | - | WP_023586506.1 and WP_023589560.1 and WP_023590887.1 and WP_023590888.1 | -
FAS200 | 3 H+ + Malonyl-CoA + 2 Nicotinamide adenine dinucleotide phosphate - reduced + Octadecanoate (n-C18:0) → CO2 + Coenzyme A + H2O + 2 Nicotinamide adenine dinucleotide phosphate + Arachidic acid | cytosol | - | - | -
Malonyl-CoA Decarboxylase cytoplasmic | H+ + Malonyl-CoA → Acetyl-CoA + CO2 | cytosol | 4.1.1.9 | WP_023590648.1 | -

Subsystem: Fatty Acid Metabolism